A KEGG organism pathway
Organism: Podarcis raffonei (Aeolian wall lizard) (Eukaryotes > Animals > Reptiles > Squamata)
Genes are placed on KEGG's reference pathway by orthology. The organism may not use every step.

Interactions and regulation (reference wiring, genes placed by orthology):
Key: -> activation, -| inhibition, => induced expression, =| repressed expression, --- binding, -+- dissociation, ..> indirect effect, -/- lost interaction, ... state change.
VWF group (VWF, THBS1, THBS3, COMP, THBS2, THBS4, LAMC1, LAMB1, LAMA2, LAMA1, FN1, COL1A1, COL1A2, COL2A1, COL4A5, COL4A6, COL4A2, COL4A1, COL4A3, COL4A4, COL6A2, COL6A1, COL6A3, COL9A1, COL9A3, COL9A2, LAMA5, LAMA3, LAMA4, LAMB2, LAMB3, LAMB4, LAMC2, LAMC3, CHAD, RELN, SPP1, VTN, TNC, TNXB, TNN, TNR, IBSP, 128398274 [COL6A], 128398275 [COL6A], 128398394 [COL6A], 128408549 [LAMB2]) -> the complex of ITGB1 group (ITGB1, ITGB3, ITGB4, ITGB5, ITGB6, ITGB7, ITGB8) + ITGA2B group (ITGA2B, ITGA1, ITGA2, ITGA3, ITGA4, ITGA5, ITGA6, ITGAV, ITGA7, ITGA8, ITGA9, ITGA10, ITGA11)
FLNA/FLNB --- the complex of ITGB1 group + ITGA2B group
ZYX --- ACTN1/ACTN4; ACTB group (ACTB, ACTG1, 128420837 [ACTB_G1], 128420867 [ACTB_G1])
ACTN1/ACTN4 --- the complex of ITGB1 group + ITGA2B group
VASP --- the complex of ITGB1 group + ITGA2B group; ACTB group
EMP2 --- ITGB1 group
ITGB1 group --- CAV1 group (CAV1, CAV2, 128404837 [CAV2], 128404743 [CAV3]); PRKCA/PRKCB/PRKCG
ITGB1 group -> SRC; PTK2
CAV1 group -> FYN/FGR
FYN/FGR -> SHC1 group (SHC1, SHC2, SHC3, SHC4) (phosphorylation)
SHC1 group -> GRB2/128410162 [GRB2]
GRB2/128410162 [GRB2] -> SOS1/SOS2
SOS1/SOS2 -> HRAS
HRAS -> PIK3CB group (PIK3CB, PIK3CA, PIK3CD, PIK3R2, PIK3R3, PIK3R1, 128400189 [PIK3CA_B_D]); RAF1
PIK3CB group is linked to ILK, PDPK1, AKT1/AKT3/AKT2 and VAV1/VAV2/VAV3 via Phosphatidylinositol-3,4,5-trisphosphate
PDPK1 phosphorylates AKT1/AKT3/AKT2
AKT1/AKT3/AKT2 -| GSK3B (phosphorylation)
GSK3B -| CTNNB1 (phosphorylation)
CTNNB1 => CCND1/CCND3
ILK --- PXN
ILK phosphorylates AKT1/AKT3/AKT2
PXN --- the complex of ITGB1 group + ITGA2B group; VCL; PARVG/PARVB/PARVA
PXN ..> ACTB group
PARVG/PARVB/PARVA --- the complex of ITGB1 group + ITGA2B group; ILK; ACTB group
VCL --- ACTN1/ACTN4; TLN2/TLN1; ACTB group
TLN2/TLN1 --- the complex of ITGB1 group + ITGA2B group
VAV1/VAV2/VAV3 -> RAC1/RAC2/RAC3
RAC1/RAC2/RAC3 -> PAK1 group (PAK1, PAK2, PAK3, PAK4, PAK5, PAK6)
RAC1/RAC2/RAC3 ..> MAPK9/MAPK8/MAPK10 (phosphorylation)
RAC1/RAC2/RAC3 -> ACTB group (indirect effect)
PAK1 group phosphorylates RAF1 and MAP2K1
PAK1 group -| MYLK2 group (MYLK2, MYLK4, MYLK3, MYLK) (phosphorylation)
MYLK2 group -> MYL2 group (MYL2, MYL5, MYL7, MYL9, MYL10, MYL11, 128419954 [MYL2], 128417587 [MYL12]) (phosphorylation)
MYL2 group -> ACTB group
RAF1 phosphorylates MAP2K1
RAF1 -| BAD (phosphorylation)
MAP2K1 phosphorylates MAPK3/MAPK1
MAP2K1 -| BAD (phosphorylation)
MAPK3/MAPK1 phosphorylates ELK1
ELK1 => CCND1/CCND3; BIRC2/XIAP
MAPK9/MAPK8/MAPK10 phosphorylates JUN
JUN => CCND1/CCND3
PRKCA/PRKCB/PRKCG -> PTK2 (phosphorylation)
PTK2 -> PIK3CB group; GRB2/128410162 [GRB2]
PTK2 phosphorylates SRC, RASGRF1 and BCAR1
PTK2 -> SHC1 group; PXN (phosphorylation)
PTK2 ..> CAPN12/128411079 [CAPN2]
RASGRF1 -> RHOA/128405296 [RHOA]
RHOA/128405296 [RHOA] -> DIAPH1; ROCK1/ROCK2; PIP5K1C/PIP5K1B/128404266 [PIP5K]
ROCK1/ROCK2 phosphorylates MYL2 group
ROCK1/ROCK2 -| PPP1CB group (PPP1CB, PPP1CA, PPP1CC, PPP1R12A, PPP1R12B, PPP1R12C) (phosphorylation)
PPP1CB group -| MYL2 group (dephosphorylation)
DIAPH1 ..> ACTB group
PIP5K1C/PIP5K1B/128404266 [PIP5K] is linked to VCL and ACTB group via 1-Phosphatidyl-D-myo-inositol 4,5-bisphosphate
SRC phosphorylates ARHGAP35/ARHGAP5
ARHGAP35/ARHGAP5 -| RHOA/128405296 [RHOA]
CAPN12/128411079 [CAPN2] -| TLN2/TLN1
BCAR1 -> CRK/CRKL/128400910 [CRK]
CRK/CRKL/128400910 [CRK] -> DOCK1; RAPGEF1; PXN
RAPGEF1 -> RAP1A/RAP1B/128403464 [RAP1A]
RAP1A/RAP1B/128403464 [RAP1A] -> MAPK9/MAPK8/MAPK10; BRAF
BRAF phosphorylates MAP2K1
DOCK1 -> RAC1/RAC2/RAC3
PTEN -| PTK2 (dephosphorylation)
PTEN -| Phosphatidylinositol-3,4,5-trisphosphate (dephosphorylation)
Phosphatidylinositol-3,4,5-trisphosphate -> ILK; PDPK1; AKT1/AKT3/AKT2
CDC42 -> PAK1 group
CDC42 -> ACTB group; RAC1/RAC2/RAC3 (indirect effect)
EGF group (EGF, PDGFA, PDGFB, VEGFB, VEGFA, PGF, VEGFD, VEGFC, PDGFD, PDGFC, IGF1, HGF, 128420230 [PGF]) -> EGFR group (EGFR, PDGFRA, ERBB2, IGF1R, PDGFRB, FLT1, FLT4, KDR, MET, 128406212 [FLT1])
EGFR group -> SHC1 group; PTK2; PIK3CB group
EMP1 --- EGFR group

Genes:
128404266: 1-phosphatidylinositol-4-phosphate 5-kinase [K00889; EC 2.7.1.68]
PIP5K1C (128405549): 1-phosphatidylinositol-4-phosphate 5-kinase [K00889; EC 2.7.1.68]
PIP5K1B (128423545): 1-phosphatidylinositol-4-phosphate 5-kinase [K00889; EC 2.7.1.68]
MYLK2 (128416658): myosin light chain kinase 2, skeletal/cardiac muscle isoform X1 [K00907; EC 2.7.11.18]
MYLK4 (128417842): myosin light chain kinase family member 4 [K00907; EC 2.7.11.18]
MYLK3 (128419492): myosin light chain kinase 3 isoform X1 [K00907; EC 2.7.11.18]
MYLK (128421361): myosin light chain kinase, smooth muscle isoform X1 [K00907; EC 2.7.11.18]
128400189: phosphatidylinositol-4,5-bisphosphate 3-kinase catalytic subunit alpha/beta/delta [K00922; EC 2.7.1.153]
PIK3CB (128414550): phosphatidylinositol-4,5-bisphosphate 3-kinase catalytic subunit alpha/beta/delta [K00922; EC 2.7.1.153]
PIK3CA (128414788): phosphatidylinositol-4,5-bisphosphate 3-kinase catalytic subunit alpha/beta/delta [K00922; EC 2.7.1.153]
PIK3CD (128419776): phosphatidylinositol-4,5-bisphosphate 3-kinase catalytic subunit alpha/beta/delta [K00922; EC 2.7.1.153]
PTEN (128413993): phosphatidylinositol-3,4,5-trisphosphate 3-phosphatase and dual-specificity protein phosphatase PTEN [K01110; EC 3.1.3.16, 3.1.3.48, 3.1.3.67]
CTNNB1 (128398522): catenin beta 1 [K02105]
BAD (128403315): Bcl-2-antagonist of cell death [K02158]
PIK3R2 (128405629): phosphoinositide-3-kinase regulatory subunit alpha/beta/delta [K02649]
PIK3R3 (128415836): phosphoinositide-3-kinase regulatory subunit alpha/beta/delta [K02649]
PIK3R1 (128423036): phosphoinositide-3-kinase regulatory subunit alpha/beta/delta [K02649]
PRKCA (128407243): protein kinase C alpha type isoform X1 [K02677; EC 2.7.11.13]
HRAS (128417124): GTPase HRas [K02833]
GSK3B (128404689): glycogen synthase kinase-3 beta isoform X1 [K03083; EC 2.7.11.26]
SOS1 (128411294): son of sevenless [K03099]
SOS2 (128411523): son of sevenless [K03099]
128411079: calpain-2 catalytic subunit isoform X1 [K03853; EC 3.4.22.53]
CAPN12 (128418951): calpain-12 [K03853; EC 3.4.22.53]
VWF (128413579): von Willebrand factor [K03900]
RASGRF1 (128401640): Ras-specific guanine nucleotide-releasing factor 1 [K04349]
128403464: Ras-related protein Rap-1A [K04353]
RAP1A (128416171): Ras-related protein Rap-1A [K04353]
EGF (128421254): epidermal growth factor [K04357]
PDGFA (128401314): platelet-derived growth factor subunit A [K04359]
EGFR (128424163): epidermal growth factor receptor isoform X1 [K04361; EC 2.7.10.1]
PDGFRA (128421512): platelet-derived growth factor receptor alpha isoform X1 [K04363; EC 2.7.10.1]
GRB2 (128407482): growth factor receptor-bound protein 2 [K04364]
128410162: growth factor receptor-bound protein 2 [K04364]
BRAF (128422741): serine/threonine-protein kinase B-raf isoform X1 [K04365; EC 2.7.11.1]
RAF1 (128408254): RAF proto-oncogene serine/threonine-protein kinase isoform X1 [K04366; EC 2.7.11.1]
MAP2K1 (128401265): dual specificity mitogen-activated protein kinase kinase 1 [K04368; EC 2.7.12.2]
MAPK3 (128400888): mitogen-activated protein kinase 3 [K04371; EC 2.7.11.24]
MAPK1 (128404029): mitogen-activated protein kinase 1 [K04371; EC 2.7.11.24]
ELK1 (128404820): ETS domain-containing protein Elk-1 [K04375]
RAC1 (128401303): ras-related C3 botulinum toxin substrate 1 isoform X1 [K04392]
CDC42 (128419651): cell division control protein 42 homolog isoform X1 [K04393]
PAK1 (128412483): serine\/threonine-protein kinase PAK 1 isoform X1 [K04409; EC 2.7.11.1]
PAK2 (128414497): serine\/threonine-protein kinase PAK 2 [K04410; EC 2.7.11.1]
FLNA (128405181): filamin-A isoform X1 [K04437]
128400910: C-crk adapter molecule crk [K04438]
CRK (128403089): C-crk adapter molecule crk [K04438]
CRKL (128403571): C-crk adapter molecule crk [K04438]
MAPK9 (128407924): mitogen-activated protein kinase 9 isoform X1 [K04440; EC 2.7.11.24]
MAPK8 (128413656): mitogen-activated protein kinase 8 isoform X1 [K04440; EC 2.7.11.24]
MAPK10 (128421408): mitogen-activated protein kinase 10 isoform X1 [K04440; EC 2.7.11.24]
JUN (128415701): transcription factor AP-1 [K04448]
AKT1 (128398426): RAC-alpha serine\/threonine-protein kinase [K04456; EC 2.7.11.1]
AKT3 (128410884): RAC-gamma serine\/threonine-protein kinase isoform X1 [K04456; EC 2.7.11.1]
AKT2 (128418228): RAC-beta serine\/threonine-protein kinase [K04456; EC 2.7.11.1]
CCND1 (128414074): G1/S-specific cyclin-D1 [K04503]
128405296: transforming protein RhoA-like isoform X1 [K04513]
RHOA (128408127): transforming protein RhoA [K04513]
ROCK1 (128417568): rho-associated protein kinase 1 isoform X1 [K04514; EC 2.7.11.39]
THBS3 (128403554): thrombospondin-3 isoform X1 [K04659]
COMP (128405646): cartilage oligomeric matrix protein [K04659]
THBS2 (128410768): thrombospondin-2 [K04659]
THBS4 (128423093): thrombospondin-4 isoform X1 [K04659]
XIAP (128406368): E3 ubiquitin-protein ligase XIAP [K04725; EC 2.3.2.27]
ERBB2 (128400677): receptor tyrosine-protein kinase erbB-2 isoform X1 [K05083; EC 2.7.10.1]
IGF1R (128401604): insulin-like growth factor 1 receptor isoform X1 [K05087; EC 2.7.10.1]
PDGFRB (128407955): platelet-derived growth factor receptor beta [K05089; EC 2.7.10.1]
128406212: vascular endothelial growth factor receptor kdr-like isoform X1 [K05096; EC 2.7.10.1]
FLT1 (128412703): vascular endothelial growth factor receptor 1 isoform X1 [K05096; EC 2.7.10.1]
FLT4 (128407931): vascular endothelial growth factor receptor 3 isoform X1 [K05097; EC 2.7.10.1]
KDR (128420651): vascular endothelial growth factor receptor 2 [K05098; EC 2.7.10.1]
MET (128422199): hepatocyte growth factor receptor [K05099; EC 2.7.10.1]
VEGFB (128403942): vascular endothelial growth factor A [K05448]
VEGFA (128410976): vascular endothelial growth factor A [K05448]
VEGFD (128413189): vascular endothelial growth factor C/D [K05449]
VEGFC (128420746): vascular endothelial growth factor C/D [K05449]
PDGFD (128412597): platelet derived growth factor C/D [K05450]
PDGFC (128420935): platelet derived growth factor C/D [K05450]
IGF1 (128422248): insulin-like growth factor 1 [K05459]
HGF (128421897): hepatocyte growth factor [K05460]
LAMC1 (128415085): laminin subunit gamma-1 [K05635]
LAMB1 (128422288): laminin subunit beta-1 isoform X1 [K05636]
LAMA2 (128410525): laminin subunit alpha-2 isoform X1 [K05637]
LAMA1 (128417598): laminin subunit alpha-1 [K05637]
ACTB (128402125): actin, cytoplasmic 1 [K05692]
ACTG1 (128407298): actin, cytoplasmic 2 [K05692]
128420837: actin, cytoplasmic 3-like [K05692]
128420867: actin, clone 302-like [K05692]
ACTN1 (128412231): alpha-actinin-1 isoform X1 [K05699]
ACTN4 (128420246): alpha-actinin-4 isoform X1 [K05699]
VCL (128413703): vinculin isoform X1 [K05700]
FYN (128410447): tyrosine-protein kinase Fyn isoform X1 [K05703; EC 2.7.10.2]
FGR (128418677): tyrosine-protein kinase Fgr isoform X1 [K05703; EC 2.7.10.2]
SRC (128416377): proto-oncogene tyrosine-protein kinase Src isoform X1 [K05704; EC 2.7.10.2]
FN1 (128401392): fibronectin isoform X1 [K05717]
ITGB1 (128398449): integrin beta-1 isoform X1 [K05719]
PTK2 (128417033): focal adhesion kinase 1 isoform X1 [K05725; EC 2.7.10.2]
BCAR1 (128419019): breast cancer anti-estrogen resistance 1 [K05726]
VAV1 (128404853): guanine nucleotide exchange factor VAV [K05730]
VAV2 (128406661): guanine nucleotide exchange factor VAV [K05730]
VAV3 (128415404): guanine nucleotide exchange factor VAV [K05730]
ARHGAP35 (128420280): glucocorticoid receptor DNA-binding factor 1 [K05732]
PAK3 (128406432): serine\/threonine-protein kinase PAK 3 isoform X1 [K05733; EC 2.7.11.1]
PAK4 (128418203): serine\/threonine-protein kinase PAK 4 isoform X1 [K05734; EC 2.7.11.1]
PAK6 (128410698): serine\/threonine-protein kinase PAK 6 isoform X1 [K05735; EC 2.7.11.1]
PAK5 (128410019): serine\/threonine-protein kinase PAK 5 isoform X1 [K05736; EC 2.7.11.1]
DIAPH1 (128418011): diaphanous 1 [K05740]
PXN (128404216): paxillin [K05760]
COL1A1 (128399601): collagen alpha-1(I) chain isoform X1 [K06236]
COL1A2 (128424102): collagen alpha-2(I) chain isoform X1 [K06236]
COL4A5 (128406468): collagen alpha-5(IV) chain isoform X1 [K06237]
COL4A6 (128406469): collagen alpha-6(IV) chain isoform X1 [K06237]
COL4A2 (128409820): collagen alpha-2(IV) chain isoform X1 [K06237]
COL4A1 (128409821): collagen alpha-1(IV) chain [K06237]
COL4A3 (128414587): collagen alpha-3(IV) chain [K06237]
COL4A4 (128414588): collagen alpha-4(IV) chain isoform X1 [K06237]
128398274: collagen alpha-6(VI) chain-like [K06238]
128398275: collagen alpha-6(VI) chain-like [K06238]
128398394: collagen alpha-6(VI) chain-like [K06238]
COL6A2 (128400356): collagen alpha-2(VI) chain isoform X1 [K06238]
COL6A1 (128400363): collagen alpha-1(VI) chain [K06238]
COL6A3 (128400440): collagen alpha-3(VI) chain isoform X1 [K06238]
LAMA5 (128416543): laminin subunit alpha-5 isoform X1 [K06240]
LAMA3 (128417553): laminin subunit alpha-3 [K06240]
LAMA4 (128410449): laminin subunit alpha-4 [K06241]
128408549: laminin subunit beta-2-like [K06243]
LAMB2 (128408550): laminin subunit beta-2 [K06243]
LAMB3 (128416157): laminin subunit beta-3 [K06244]
LAMB4 (128422287): laminin subunit beta-4 isoform X1 [K06245]
LAMC2 (128415194): laminin subunit gamma-2 [K06246]
LAMC3 (128406994): laminin subunit gamma-3 isoform X1 [K06247]
CHAD (128407431): chondroadherin [K06248]
RELN (128422116): reelin [K06249; EC 3.4.21.-]
SPP1 (128421386): osteopontin [K06250]
VTN (128402348): vitronectin isoform X1 [K06251]
TNC (128406231): tenascin isoform X1 [K06252]
TNXB (128408969): tenascin-X isoform X1 [K06252]
TNN (128415250): tenascin-N [K06252]
TNR (128415254): tenascin-R [K06252]
IBSP (128421389): bone sialoprotein 2 [K06253]
PPP1CB (128411028): serine/threonine-protein phosphatase PP1-beta catalytic subunit isoform X1 [K06269; EC 3.1.3.16]
PPP1CA (128419286): serine/threonine-protein phosphatase PP1-alpha catalytic subunit [K06269; EC 3.1.3.16]
PPP1CC (128419966): serine/threonine-protein phosphatase PP1-gamma catalytic subunit isoform X1 [K06269; EC 3.1.3.16]
PPP1R12A (128422625): protein phosphatase 1 regulatory subunit 12A isoform X1 [K06270]
TLN2 (128402152): talin-2 isoform X1 [K06271]
TLN1 (128423048): talin-1 [K06271]
ILK (128412417): integrin-linked protein kinase [K06272; EC 2.7.11.1]
ZYX (128404671): zyxin [K06273]
VASP (128418219): vasodilator-stimulated phosphoprotein isoform X1 [K06274]
PARVG (128413550): gamma-parvin isoform X1 [K06275]
PARVB (128413551): beta-parvin isoform X1 [K06275]
PARVA (128415087): alpha-parvin [K06275]
PDPK1 (128401414): 3-phosphoinositide-dependent protein kinase 1 isoform X1 [K06276; EC 2.7.11.1]
RAPGEF1 (128407006): Rap guanine nucleotide exchange factor 1 [K06277]
CAV1 (128422260): caveolin 1 [K06278]
SHC1 (128404474): SHC-transforming protein 1 [K06279]
ITGA2B (128399248): integrin alpha-IIb [K06476]
ITGA1 (128423015): integrin alpha-1 [K06480]
ITGA2 (128423272): integrin alpha-2 [K06481]
ITGA3 (128399674): integrin alpha-3 [K06482]
ITGA4 (128423940): integrin alpha-4 [K06483]
ITGA5 (128404480): integrin alpha-5 isoform X1 [K06484]
ITGA6 (128398427): integrin alpha-6 isoform X1 [K06485]
ITGAV (128423745): integrin alpha-V [K06487]
ITGB3 (128400946): integrin beta-3 [K06493]
ITGB4 (128407498): integrin beta-4 isoform X1 [K06525]
ITGA7 (128407162): integrin alpha-7 isoform X1 [K06583]
ITGA8 (128423910): integrin alpha-8 isoform X1 [K06584]
ITGA9 (128398439): LOW QUALITY PROTEIN: integrin alpha-9 [K06585]
ITGA10 (128404459): integrin alpha-10 isoform X1 [K06586]
ITGA11 (128401965): integrin alpha-11 [K06587]
ITGB5 (128421471): integrin beta-5 [K06588]
ITGB6 (128423144): integrin beta-6 [K06589]
ITGB7 (128406113): integrin beta-7 isoform X1 [K06590]
ITGB8 (128424225): integrin beta-8 isoform X1 [K06591]
RAP1B (128422090): ras-related protein Rap-1b isoform X1 [K07836]
RAC2 (128422066): Ras-related C3 botulinum toxin substrate 2 [K07860]
RAC3 (128407402): Ras-related C3 botulinum toxin substrate 3 [K07861]
COL9A1 (128410239): collagen alpha-1(IX) chain isoform X1 [K08131]
COL9A3 (128416554): collagen alpha-3(IX) chain [K08131]
COL9A2 (128418842): collagen alpha-2(IX) chain [K08131]
CCND3 (128416065): G1/S-specific cyclin-D3 [K10152]
MYL2 (128419950): myosin regulatory light chain 2 [K10351]
128419954: myosin regulatory light chain 2 [K10351]
PPP1R12B (128416233): protein phosphatase 1 regulatory subunit 12B isoform X1 [K12329]
MYL5 (128405168): myosin regulatory light chain 5 [K12753]
MYL7 (128402732): myosin regulatory light chain 7 [K12754]
MYL9 (128416343): myosin regulatory light polypeptide 9 isoform X1 [K12755]
MYL10 (128403219): myosin regulatory light chain 10 [K12756]
128417587: myosin regulatory light chain 2, smooth muscle minor isoform isoform X1 [K12757]
MYL11 (128400926): myosin regulatory light chain 11 [K12758]
128404837: caveolin 2 [K12958]
CAV2 (128422236): caveolin 2 [K12958]
128404743: caveolin 3 [K12959]
DOCK1 (128414120): dedicator of cytokinesis protein 1 [K13708]
ARHGAP5 (128410043): Rho GTPase-activating protein 5 [K13709]
BIRC2 (128412583): baculoviral IAP repeat-containing protein 2 isoform X1 [K16060]
THBS1 (128410615): thrombospondin-1 [K16857]
PGF (128409076): placenta growth factor [K16859]
128420230: placenta growth factor [K16859]
PDGFB (128421890): platelet-derived growth factor subunit B [K17386]
ROCK2 (128410175): rho-associated protein kinase 2 isoform X1 [K17388; EC 2.7.11.39]
SHC2 (128405810): SHC-transforming protein 2 [K17447]
SHC3 (128423236): SHC-transforming protein 3 [K17448]
SHC4 (128401621): SHC-transforming protein 4 [K17449]
PPP1R12C (128400032): protein phosphatase 1 regulatory subunit 12C isoform X1 [K17457]
PRKCB (128402084): protein kinase C beta type isoform X1 [K19662; EC 2.7.11.13]
PRKCG (128399462): protein kinase C gamma type [K19663; EC 2.7.11.13]
COL2A1 (128405942): collagen alpha-1(II) chain isoform X1 [K19719]
EMP1 (128422192): epithelial membrane protein 1 [K26255]
EMP2 (128401468): epithelial membrane protein 2 [K26256]
FLNB (128408336): filamin-B [K27392]

This pathway is Focal adhesion - Podarcis raffonei (Aeolian wall lizard).
KEGG pathway praf04510
Class: Cellular Processes > Cellular community - eukaryotes

Cell-matrix adhesions play essential roles in important biological processes including cell motility, cell proliferation, cell differentiation, regulation of gene expression and cell survival. At the cell-extracellular matrix contact points, specialized structures are formed and termed focal adhesions, where bundles of actin filaments are anchored to transmembrane receptors of the integrin family through a multi-molecular complex of junctional plaque proteins. Some of the constituents of focal adhesions participate in the structural link between membrane receptors and the actin cytoskeleton, while others are signalling molecules, including different protein kinases and phosphatases, their substrates, and various adapter proteins. Integrin signaling is dependent upon the non-receptor tyrosine kinase activities of the FAK and src proteins as well as the adaptor protein functions of FAK, src and Shc to initiate downstream signaling events. These signalling events culminate in reorganization of the actin cytoskeleton; a prerequisite for changes in cell shape and motility, and gene expression. Similar morphological alterations and modulation of gene expression are initiated by the binding of growth factors to their respective receptors, emphasizing the considerable crosstalk between adhesion- and growth factor-mediated signalling.
